MapMan bin: Protein modification > phosphorylation > protein tyrosine phosphatase (PTP) superfamily > atypical PTP phosphatase (PFA-DSP)
Species: Chenopodium quinoa
Database: MapMan bin assignment (PLAZA 5.0)
Identifier: 18.4.24.4
Parent bin: Protein modification > phosphorylation > protein tyrosine phosphatase (PTP) superfamily

Genes assigned to this bin (6):
AUR62006658, AUR62012767, AUR62015124, AUR62021891, LOC110701956, LOC110736424
